# Degradation of flavonoids - Sinorhizobium mexicanum
KEGG pathway emx00946
Organism: Sinorhizobium mexicanum (Prokaryotes > Bacteria > Alphaproteobacteria > Sinorhizobium)
Derived from the reference map by orthology, which does not show that the pathway is active here.
Class: Metabolism > Biosynthesis of other secondary metabolites

Flavonoids are polyphenolic compounds with the C6-C3-C6 skeleton structure. Natural flavonoids, including their O-glycoside and C-glycoside forms, are synthesized as plant secondary metabolites and thus ubiquitously found in foods of plant origin. Because of the potential health benefits of dietary flavonoids, there has been much interest in characterizing the involvement of gut microbiome and identifying key metabolites and their interactions. For example, equol metabolized from soy products is known to have estrogenic activity.

Reactions
- Daidzin => Daidzein. Daidzin + H2O <=> Daidzein + beta-D-Glucose (R13051, EC 3.2.1.21). Catalysed by beta-glucosidase: FKV68_18260.
- Genistin => Genistein. Genistin + H2O <=> Genistein + beta-D-Glucose (R13052, EC 3.2.1.21). Catalysed by beta-glucosidase: FKV68_18260.
- Isoquercitrin => Quercetin. Isoquercitrin + H2O <=> Quercetin + beta-D-Glucose (R13065, EC 3.2.1.21). Catalysed by beta-glucosidase: FKV68_18260.
- Naringenin 7-O-beta-D-glucoside => Naringenin. Naringenin 7-O-beta-D-glucoside + H2O <=> Naringenin + beta-D-Glucose (R13081, EC 3.2.1.21). Catalysed by beta-glucosidase: FKV68_18260.
